One subsystem of Gut microbiome atlas model msp_0549, a genome-scale metabolic model of unclassified Prevotella (metagenomic species pangenome msp_0549): 3 reactions.
The model file names no subsystems; reactions are grouped by the subsystem or pathway that their identifiers have in BiGG, VMH, KEGG or MetaCyc, so a group may be only a fragment of its pathway.

reaction | equation | compartment | EC | gene rule | PMID
rxn04285 | 2-Oxoglutarate + dTDP-3-amino-3,6-dideoxy-D-glucose -> L-Glutamate + dTDP-3-oxo-6-deoxy-D-glucose | cytosol | 2.6.1.89 | - | -
rxn04288 | 2-Oxoglutarate + dTDP-3-amino-3,4,6-trideoxy-D-glucose -> L-Glutamate + dTDP-3-oxo-4,6-dideoxy-D-glucose | cytosol | 2.6.1.- | - | -
dTDP-4-oxo-2,6-dideoxy-D-glucose:NADP+ 3-oxidoreductase | NADPH + H+ + dTDP-3,4-dioxo-2,6-dideoxy-D-glucose <-> NADP + dTDP-4-oxo-2,6-dideoxy-D-glucose | cytosol | 1.1.1.- | - | -

Subsystem: Polyketide sugar unit biosynthesis